Organism: Smittium mucronatum. Proteins placed by automatic annotation (unreviewed entries).

Sub-pathway: L-threonine from L-aspartate
Step 2 of 5: aspartate-semialdehyde dehydrogenase (EC 1.2.1.11). Genes: AYI68_g2038 (A0A1R0H3V4)
  L-aspartate 4-semialdehyde + phosphate + NADP(+) = 4-phospho-L-aspartate + NADPH + H(+) [RHEA:24284]
Step 3 of 5: homoserine dehydrogenase (EC 1.1.1.3). Genes: AYI68_g2493 (A0A1R0H2L3)
  L-homoserine + NADP(+) = L-aspartate 4-semialdehyde + NADPH + H(+) [RHEA:15761]
Step 4 of 5: homoserine kinase (EC 2.7.1.39). Genes: AYI68_g4310 (A0A1R0GXG7)
  L-homoserine + ATP = O-phospho-L-homoserine + ADP + H(+) [RHEA:13985]

Not placed at a step:
Other members. Genes: AYI68_g3749 (A0A1R0GZ68)

Pathway: L-threonine biosynthesis (amino-acid biosynthesis) in Smittium mucronatum.
